EMBL GEMs Roseateles depolymerans KCTC 42856: Nitrogen metabolism
Organism: Roseateles depolymerans KCTC 42856
8 reactions and 5 genes.
The model file names no subsystems; reactions are grouped by the subsystem or pathway that their identifiers have in BiGG, VMH, KEGG or MetaCyc, so a group may be only a fragment of its pathway.

1. Allantoinase, EC 3.5.2.5
   Allantoin + H2O => Allantoate + H+  (cytosol)
   Genes: WP_058937250.1

2. Cyanate aminohydrolase, EC 4.2.1.104
   Cyanate + 3 H+ + Bicarbonate => 2 CO2 + Ammonium  (cytosol)
   Genes: WP_058935891.1

3. GLYCL 2, EC 2.1.2.10
   CO2 + 5,10-Methylenetetrahydrofolate + Nicotinamide adenine dinucleotide - reduced + Ammonium => Glycine + Nicotinamide adenine dinucleotide + 5,6,7,8-Tetrahydrofolate  (cytosol)
   Genes: WP_058935540.1

4. Nitric oxide dioxygenase, EC 1.14.12.17
   Nicotinamide adenine dinucleotide - reduced + 2 Nitric oxide + 2 O2 => H+ + Nicotinamide adenine dinucleotide + 2 Nitrate  (cytosol)
   Genes: WP_058935584.1

5. Ferredoxin-nitrate reductase, EC 1.7.7.2
   2 H+ + Nitrate + 2 Reduced ferredoxin => H2O + Nitrite + 2 Oxidized ferredoxin  (cytosol)
   Genes: WP_058936719.1

6. Nitric oxide dioxygenase, EC 1.14.12.17
   Nicotinamide adenine dinucleotide phosphate - reduced + 2 Nitric oxide + 2 O2 => H+ + Nicotinamide adenine dinucleotide phosphate + 2 Nitrate  (cytosol)
   Genes: WP_058935584.1

7. Nitrite Reductase (Menaquinole-8, periplasm)
   3 Menaquinol 8 [cytosol] + 2 H+ [periplasm] + Nitrite [periplasm] => 3 Menaquinone 8 [cytosol] + 2 H2O [periplasm] + Ammonium [periplasm]

8. Ureidoglycolate hydrolase, EC 3.5.3.19
   2 H+ + H2O + (-)-Ureidoglycolate => CO2 + Glyoxylate + 2 Ammonium  (cytosol)

Genes: WP_058937250.1, WP_058935891.1, WP_058935540.1, WP_058936719.1, WP_058935584.1